Fictibacillus phosphorivorans G25-29
====================================

Carbohydrate-active enzymes of this genome, by CAZy family (locus or protein name [GenBank protein]).
Taxonomy ID: 1221500
Lineage: cellular organisms; Bacteria; Bacillati; Bacillota; Bacilli; Caryophanales; Fictibacillaceae; Fictibacillus
Glycoside Hydrolases (GH) in 37 proteins; GlycosylTransferases (GT) in 33 proteins; Carbohydrate Esterases (CE) in 9 proteins; Carbohydrate-Binding Modules (CBM) in 13 proteins

GH1
  ABE65_001745 [ANC75631.1]
GH3
  ABE65_016210 [ANC79432.1]
  ABE65_018450 [ANC78670.1]
GH13
  ABE65_018730 [ANC78722.1]
  ABE65_015885 [ANC78197.1]
  ABE65_020740 [ANC79099.1]
  ABE65_011430 (fragment) [ANC77379.1]
  ABE65_002220 [ANC75715.1]
  ABE65_007300 [ANC76614.1]
GH15
  ABE65_014085 [ANC77866.1]
GH16+CBM4+CBM4+CBM4
  ABE65_002490 [ANC75762.1]
GH18
  ABE65_017035 [ANC78410.1]
GH23
  ABE65_011535 [ANC77399.1]
  ABE65_007555 [ANC76662.1]
GH31
  ABE65_011600 [ANC77412.1]
GH31+CBM35
  ABE65_011630 [ANC77417.1]
GH31+CBM35+CBM35+CBM61
  ABE65_011625 [ANC77416.1]
GH32
  ABE65_018840 [ANC78743.1]
  ABE65_018630 [ANC78703.1]
  ABE65_011335 [ANC79372.1]
  ABE65_011330 [ANC77361.1]
GH35
  ABE65_018455 [ANC78671.1]
  ABE65_018505 [ANC78680.1]
GH38
  ABE65_018545 [ANC78687.1]
  ABE65_018735 [ANC78723.1]
GH57+GT4
  ABE65_014095 [ANC77868.1]
GH68
  ABE65_018845 [ANC78744.1]
GH94
  ABE65_005080 [ANC76215.1]
GH170
  ABE65_016180 [ANC78254.1]
GH171
  ABE65_016205 [ANC78259.1]
GH176
  ABE65_006340 [ANC76438.1]
GH193
  ABE65_005055 [ANC76211.1]
GHnc
  ABE65_013570 [ANC77772.1]
  ABE65_018275 [ANC78637.1]
GT1
  ABE65_011365 [ANC77366.1]
GT2
  ABE65_005140 [ANC79284.1]
  ABE65_018380 (fragment) [ANC78656.1]
  ABE65_018335 [ANC78647.1]
  ABE65_018170 [ANC78617.1]
  ABE65_002100 [ANC75693.1]
  ABE65_012570 [ANC77584.1]
  ABE65_002115 [ANC75696.1]
  ABE65_007625 [ANC76676.1]
GT2+GT2
  ABE65_007655 [ANC76682.1]
GT4
  ABE65_019140 [ANC78797.1]
  ABE65_019385 [ANC78845.1]
  ABE65_019125 [ANC78794.1]
  ABE65_019345 [ANC78837.1]
  ABE65_018285 [ANC78639.1]
  ABE65_009210 [ANC76970.1]
  ABE65_007630 [ANC76677.1]
  ABE65_012980 [ANC77659.1]
  ABE65_012565 [ANC77583.1]
GT28
  ABE65_003890 [ANC75999.1]
  ABE65_001755 [ANC75633.1]
GT51
  ABE65_015720 [ANC79427.1]
  ABE65_020380 [ANC79030.1]
  ABE65_003085 [ANC75851.1]
  ABE65_012900 [ANC77645.1]
  ABE65_001015 [ANC75518.1]
GT119
  ABE65_007590 [ANC76669.1]
  ABE65_008170 [ANC76775.1]
  ABE65_007935 [ANC76734.1]
  ABE65_010930 [ANC77288.1]
  ABE65_005205 [ANC76238.1]
GT121
  ABE65_019350 [ANC78838.1]
CE4
  ABE65_002485 [ANC79246.1]
  ABE65_000805 [ANC75489.1]
  ABE65_003470 [ANC75925.1]
  ABE65_008885 [ANC76911.1]
  ABE65_005400 [ANC76273.1]
CE7
  ABE65_018530 [ANC78685.1]
CE9
  ABE65_018580 [ANC78694.1]
  ABE65_016200 [ANC78258.1]
CE14
  ABE65_012985 [ANC77660.1]
CBM34+GH13
  ABE65_007280 [ANC76610.1]
CBM34+GH13+CBM20
  ABE65_019795 [ANC78922.1]
CBM50
  ABE65_014025 [ANC77855.1]
  ABE65_012535 [ANC79391.1]
  ABE65_021165 [ANC79179.1]
  ABE65_012560 [ANC77582.1]
CBM50+CBM50
  ABE65_018395 [ANC78659.1]
CBM50+CBM50+GH18
  ABE65_012905 [ANC77646.1]